Organism: Zostera marina
Source: MapMan bin assignment (PLAZA 5.0)

Genes assigned to this bin (2):
- Zosma02g04180
- Zosma04g14430

MapMan bin: Cytoskeleton organisation > nuclear dynamics > nuclear shape determination > regulatory factor (SUN3/4/5)
Identifier: 20.4.3.4
Parent bin: Cytoskeleton organisation > nuclear dynamics > nuclear shape determination
